Organism: Anaerotalea alkaliphila. Proteins placed by automatic annotation (unreviewed entries).

Sub-pathway: dUMP from dCTP (dUTP route)
Step 2 of 2: dUTP diphosphatase (EC 3.6.1.23). Genes: dut (GXN74_01020, A0A7X5HTF7)
  dUTP + H2O = dUMP + diphosphate + H(+) [RHEA:10248]

Pathway: dUMP biosynthesis (pyrimidine metabolism) in Anaerotalea alkaliphila.
